A KEGG organism pathway
Organism: Streptomyces violaceusniger (Prokaryotes > Bacteria > Actinomycetota > Streptomyces)
Derived from the reference map by orthology, which does not show that the pathway is active here.

## Reaction sequence 1
1. Pyruvate => (S)-2-Acetolactate. (S)-2-Acetolactate + CO2 <=> 2 Pyruvate (R00226, EC 2.2.1.6). Catalysed by acetolactate synthase I/II/III large subunit: Strvi_1991, Strvi_1864, Strvi_2785; acetolactate synthase I/III small subunit: Strvi_1865.
2. (S)-2-Acetolactate <=> 3-Hydroxy-3-methyl-2-oxobutanoic acid (R05071, EC 1.1.1.86). Catalysed by ketol-acid reductoisomerase: Strvi_1866.
3. 3-Hydroxy-3-methyl-2-oxobutanoic acid <=> (R)-2,3-Dihydroxy-3-methylbutanoate. (R)-2,3-Dihydroxy-3-methylbutanoate + NADP+ <=> 3-Hydroxy-3-methyl-2-oxobutanoic acid + NADPH + H+ (R04440, EC 1.1.1.86). Catalysed by ketol-acid reductoisomerase: Strvi_1866.
  Alternative to steps 2-3: (S)-2-Acetolactate => (R)-2,3-Dihydroxy-3-methylbutanoate. (R)-2,3-Dihydroxy-3-methylbutanoate + NADP+ <=> (S)-2-Acetolactate + NADPH + H+ (R04439, EC 1.1.1.86). Catalysed by ketol-acid reductoisomerase: Strvi_1866.
4. (R)-2,3-Dihydroxy-3-methylbutanoate => 3-Methyl-2-oxobutanoic acid. (R)-2,3-Dihydroxy-3-methylbutanoate <=> 3-Methyl-2-oxobutanoic acid + H2O (R04441, EC 4.2.1.9). Catalysed by dihydroxy-acid dehydratase: Strvi_0683.
5. 3-Methyl-2-oxobutanoic acid => L-Valine. L-Valine + 2-Oxoglutarate <=> 3-Methyl-2-oxobutanoic acid + L-Glutamate (R01214, EC 2.6.1.42). Catalysed by branched-chain amino acid aminotransferase: Strvi_1886, Strvi_2999.
6. New starting compound: 2-Oxobutanoate => (S)-2-Aceto-2-hydroxybutanoate. Pyruvate + 2-Oxobutanoate <=> (S)-2-Aceto-2-hydroxybutanoate + CO2 (R08648, EC 2.2.1.6). Catalysed by acetolactate synthase I/II/III large subunit: Strvi_1991, Strvi_1864, Strvi_2785; acetolactate synthase I/III small subunit: Strvi_1865.
7. (S)-2-Aceto-2-hydroxybutanoate <=> (R)-3-Hydroxy-3-methyl-2-oxopentanoate (R05069, EC 1.1.1.86). Catalysed by ketol-acid reductoisomerase: Strvi_1866.
8. (R)-3-Hydroxy-3-methyl-2-oxopentanoate <=> (R)-2,3-Dihydroxy-3-methylpentanoate. (R)-2,3-Dihydroxy-3-methylpentanoate + NADP+ <=> (R)-3-Hydroxy-3-methyl-2-oxopentanoate + NADPH + H+ (R05068, EC 1.1.1.86). Catalysed by ketol-acid reductoisomerase: Strvi_1866.
9. (R)-2,3-Dihydroxy-3-methylpentanoate => (S)-3-Methyl-2-oxopentanoic acid. (R)-2,3-Dihydroxy-3-methylpentanoate <=> (S)-3-Methyl-2-oxopentanoic acid + H2O (R05070, EC 4.2.1.9). Catalysed by dihydroxy-acid dehydratase: Strvi_0683.
10. (S)-3-Methyl-2-oxopentanoic acid => L-Isoleucine. L-Isoleucine + 2-Oxoglutarate <=> (S)-3-Methyl-2-oxopentanoic acid + L-Glutamate (R02199, EC 2.6.1.42). Catalysed by branched-chain amino acid aminotransferase: Strvi_1886, Strvi_2999.

## Reaction sequence 2
1. 3-Methyl-2-oxobutanoic acid + Acetyl-CoA => alpha-Isopropylmalate. alpha-Isopropylmalate + CoA <=> Acetyl-CoA + 3-Methyl-2-oxobutanoic acid + H2O (R01213, EC 2.3.3.13). Catalysed by 2-isopropylmalate synthase: Strvi_1887, Strvi_9305, Strvi_7828.
2. alpha-Isopropylmalate <=> (2R,3S)-3-Isopropylmalate. alpha-Isopropylmalate <=> 2-Isopropylmaleate + H2O (R03968, EC 4.2.1.33). Catalysed by 3-isopropylmalate/(R)-2-methylmalate dehydratase large subunit: Strvi_1904, Strvi_9304; 3-isopropylmalate/(R)-2-methylmalate dehydratase small subunit: Strvi_1905, Strvi_9303. Then: (2R,3S)-3-Isopropylmalate <=> 2-Isopropylmaleate + H2O (R04001, EC 4.2.1.33). Catalysed by 3-isopropylmalate/(R)-2-methylmalate dehydratase large subunit: Strvi_1904, Strvi_9304; 3-isopropylmalate/(R)-2-methylmalate dehydratase small subunit: Strvi_1905, Strvi_9303.
3. (2R,3S)-3-Isopropylmalate => 4-Methyl-2-oxopentanoate. (2R,3S)-3-Isopropylmalate + NAD+ <=> (2S)-2-Isopropyl-3-oxosuccinate + NADH + H+ (R04426, EC 1.1.1.85). Catalysed by 3-isopropylmalate dehydrogenase: Strvi_1885, Strvi_9301. Then: 4-Methyl-2-oxopentanoate + CO2 <=> (2S)-2-Isopropyl-3-oxosuccinate (R01652). Non-enzymatic.

## Reaction sequence 3 (genes listed for only part of it)
1. Pyruvate => (R)-2-Methylmalate. Reaction R07399. No gene is listed for this step.
2. (R)-2-Methylmalate => 2-Methylmaleate. (R)-2-Methylmalate <=> 2-Methylmaleate + H2O (R03896, EC 4.2.1.35). Catalysed by 3-isopropylmalate/(R)-2-methylmalate dehydratase large subunit: Strvi_1904, Strvi_9304; 3-isopropylmalate/(R)-2-methylmalate dehydratase small subunit: Strvi_1905, Strvi_9303.
3. 2-Methylmaleate => D-erythro-3-Methylmalate. 2-Methylmaleate + H2O <=> D-erythro-3-Methylmalate (R03898, EC 4.2.1.35). Catalysed by 3-isopropylmalate/(R)-2-methylmalate dehydratase large subunit: Strvi_1904, Strvi_9304; 3-isopropylmalate/(R)-2-methylmalate dehydratase small subunit: Strvi_1905, Strvi_9303.
4. D-erythro-3-Methylmalate => 2-Oxobutanoate. 2-Oxobutanoate + CO2 + NADH + H+ <=> D-erythro-3-Methylmalate + NAD+ (R00994, EC 1.1.1.85). Catalysed by 3-isopropylmalate dehydrogenase: Strvi_1885, Strvi_9301.

## Further reactions
  L-Threonine => 2-Oxobutanoate. L-Threonine <=> 2-Oxobutanoate + Ammonia (R00996, EC 4.3.1.19). Catalysed by threonine dehydratase: Strvi_1262, Strvi_5115, Strvi_6179.
  3-Methyl-2-oxobutanoic acid <=> L-Valine. L-Valine + Pyruvate <=> 3-Methyl-2-oxobutanoic acid + L-Alanine (R01215, EC 2.6.1.66). Catalysed by alanine-synthesizing transaminase: Strvi_1289.
  L-Leucine <=> 4-Methyl-2-oxopentanoate. L-Leucine + 2-Oxoglutarate <=> 4-Methyl-2-oxopentanoate + L-Glutamate (R01090, EC 2.6.1.42). Catalysed by branched-chain amino acid aminotransferase: Strvi_1886, Strvi_2999.

## Compounds on the reference map, across all species
Pyruvate; Acetyl-CoA; 2-Oxobutanoate; L-Leucine; 3-Methyl-2-oxobutanoic acid; L-Valine; L-Threonine; 4-Methyl-2-oxopentanoate; L-Isoleucine; (S)-3-Methyl-2-oxopentanoic acid; 2-Methylmaleate; alpha-Isopropylmalate; (R)-2-Methylmalate; 2-Isopropylmaleate; 3-Hydroxy-3-methyl-2-oxobutanoic acid; (2S)-2-Isopropyl-3-oxosuccinate; (R)-2,3-Dihydroxy-3-methylbutanoate; (2R,3S)-3-Isopropylmalate; (S)-2-Aceto-2-hydroxybutanoate; (R)-2,3-Dihydroxy-3-methylpentanoate; (S)-2-Acetolactate; D-erythro-3-Methylmalate; (R)-3-Hydroxy-3-methyl-2-oxopentanoate

Name of this pathway: Valine, leucine and isoleucine biosynthesis - Streptomyces violaceusniger
KEGG pathway svl00290
Class: Metabolism > Amino acid metabolism

## Modules complete in this genome
  Valine/isoleucine biosynthesis, pyruvate => valine / 2-oxobutanoate => isoleucine (M00019)
  Isoleucine biosynthesis, threonine => 2-oxobutanoate => isoleucine (M00570)
  Leucine biosynthesis, 2-oxoisovalerate => 2-oxoisocaproate (M00432)

## Related pathways
  Glycine, serine and threonine metabolism; Valine, leucine and isoleucine degradation; Pyruvate metabolism
